Acetyl-CoA biosynthesis in Tessaracoccus bendigoensis DSM 12906

Class: Metabolic intermediate biosynthesis. Proteins placed by automatic annotation (unreviewed entries).

Sub-pathway: acetyl-CoA from acetate
Step 1 of 2: acetate kinase (EC 2.7.2.1). Genes: ackA (SAMN02745244_01720, A0A1M6GK25)
  acetate + ATP = acetyl phosphate + ADP [RHEA:11352]
Step 2 of 2: phosphate acetyltransferase (EC 2.3.1.8). Genes: SAMN02745244_01721 (A0A1M6GK56)
  acetyl-CoA + phosphate = acetyl phosphate + CoA [RHEA:19521]
